Organism: Methanococcus maripaludis S2, genome GCF_000011585.1 (Euryarchaeota); 2 of 15 orthologous groups of one pathway present.

- AccB, Biotin carboxyl carrier protein (COG0511): MMP_RS01820 (WP_011170284.1, 569 aa)
- PaaJ, Acetyl-CoA acetyltransferase (COG0183; EC 2.3.1.9): MMP_RS06240 (WP_011171156.1, 392 aa)
Not found in this genome: AccA (COG0825), AccC (COG0439), AccD (COG0777), FabD (COG0331), FabH (COG0332), FabG (COG1028), FabA (COG0764), FabI (COG0623), FabB (COG0304), FadB (COG1250), CaiD (COG1024), CaiA (COG1960), AcpP (COG0236)

Pathway or system: Fatty acids biosynthesis.
